D-alanine biosynthesis in Aerococcus urinaehominis

Class: Amino-acid biosynthesis. Proteins placed by automatic annotation (unreviewed entries).

Sub-pathway: D-alanine from L-alanine
Step 1 of 1: alanine racemase (EC 5.1.1.1). Genes: AWM75_03090 (A0A0X8FKL1)
  L-alanine = D-alanine [RHEA:20249]
